Glutathione metabolism in Pedococcus badiiscoriae

Class: Sulfur metabolism. Proteins placed by automatic annotation (unreviewed entries).

Member: glutathione gamma-glutamate hydrolase (EC 3.4.19.13); gamma-glutamyltransferase (EC 2.3.2.2). Genes: BJ986_002581 (A0A852WMP7)
  an S-substituted glutathione + H2O = an S-substituted L-cysteinylglycine + L-glutamate [RHEA:59468]
  an N-terminal (5-L-glutamyl)-[peptide] + an alpha-amino acid = 5-L-glutamyl amino acid + an N-terminal L-alpha-aminoacyl-[peptide] [RHEA:23904]
  glutathione + H2O = L-cysteinylglycine + L-glutamate [RHEA:28807]
